Organism: Xylanimonas protaetiae. Proteins placed by automatic annotation (unreviewed entries).

Sub-pathway: nicotinate D-ribonucleotide from nicotinate
Step 1 of 1: nicotinate phosphoribosyltransferase (EC 6.3.4.21). Genes: ET471_10540 (A0A4P6F4C5)
  5-phospho-alpha-D-ribose 1-diphosphate + nicotinate + ATP + H2O = nicotinate beta-D-ribonucleotide + ADP + phosphate + diphosphate [RHEA:36163]

Sub-pathway: nicotinate D-ribonucleotide from quinolinate
Step 1 of 1: nicotinate-nucleotide diphosphorylase (carboxylating) (EC 2.4.2.19). Genes: ET471_07185 (A0A4P6FGW1)
  nicotinate beta-D-ribonucleotide + CO2 + diphosphate = quinolinate + 5-phospho-alpha-D-ribose 1-diphosphate + 2 H(+) [RHEA:12733]

Sub-pathway: deamido-NAD(+) from nicotinate D-ribonucleotide
Step 1 of 1: nicotinate-nucleotide adenylyltransferase (EC 2.7.7.18). Genes: nadD (ET471_17140, A0A4P6F6D6)
  nicotinate beta-D-ribonucleotide + ATP + H(+) = deamido-NAD(+) + diphosphate [RHEA:22860]

Sub-pathway: NAD(+) from deamido-NAD(+) (L-Gln route)
Step 1 of 1: NAD(+) synthase (glutamine-hydrolyzing) (EC 6.3.5.1). Genes: nadE (ET471_04650, A0A4P6F2H0)
  deamido-NAD(+) + L-glutamine + ATP + H2O = L-glutamate + AMP + diphosphate + NAD(+) + H(+) [RHEA:24384]

Pathway: NAD(+) biosynthesis (cofactor biosynthesis) in Xylanimonas protaetiae.
